# Pinene, camphor and geraniol degradation - Mycobacterium novum
KEGG pathway mnm00907
Organism: Mycobacterium novum (Prokaryotes > Bacteria > Actinomycetota > Mycobacterium)
Projected from a reference pathway through KEGG orthologs, so not all of it need apply to this organism.
Only part of this genome's gene assignments is listed here.
Class: Metabolism > Metabolism of terpenoids and polyketides

[Reactions]
  3-Hydroxy-3-(4-methylpent-3-en-1-yl)glutaryl-CoA => 7-Methyl-3-oxo-6-octenoyl-CoA. 3-Hydroxy-3-(4-methylpent-3-en-1-yl)glutaryl-CoA <=> 7-Methyl-3-oxo-6-octenoyl-CoA + Acetate (R08090, EC 4.1.3.4). Catalysed by hydroxymethylglutaryl-CoA lyase: MNVM_32160.
  7-Methyl-3-oxo-6-octenoyl-CoA => 5-Methylhex-4-enoyl-CoA. 7-Methyl-3-oxo-6-octenoyl-CoA + CoA <=> 5-Methylhex-4-enoyl-CoA + Acetyl-CoA (R08091, EC 2.3.1.16). Catalysed by acetyl-CoA acyltransferase: MNVM_07170, MNVM_10780, fadA6 (MNVM_23600), MNVM_23830, MNVM_26790, MNVM_35010.
  (2E)-5-Methylhexa-2,4-dienoyl-CoA => 3-Hydroxy-5-methylhex-4-enoyl-CoA. (2E)-5-Methylhexa-2,4-dienoyl-CoA + H2O <=> 3-Hydroxy-5-methylhex-4-enoyl-CoA (R08093, EC 4.2.1.17). Catalysed by enoyl-CoA hydratase: echA14 (MNVM_04670), echA8 (MNVM_08210), echA17 (MNVM_32810), MNVM_38080; 3-hydroxyacyl-CoA dehydrogenase / enoyl-CoA hydratase / 3-hydroxybutyryl-CoA epimerase: fadB_1 (MNVM_10580).
  3-Hydroxy-5-methylhex-4-enoyl-CoA => 5-Methyl-3-oxo-4-hexenoyl-CoA. 3-Hydroxy-5-methylhex-4-enoyl-CoA + NAD+ <=> 5-Methyl-3-oxo-4-hexenoyl-CoA + NADH + H+ (R08094, EC 1.1.1.35). Catalysed by 3-hydroxyacyl-CoA dehydrogenase / enoyl-CoA hydratase / 3-hydroxybutyryl-CoA epimerase: fadB_1.
  5-Methyl-3-oxo-4-hexenoyl-CoA => 3-Methylcrotonyl-CoA. 5-Methyl-3-oxo-4-hexenoyl-CoA + CoA <=> 3-Methylcrotonyl-CoA + Acetyl-CoA (R08095, EC 2.3.1.16). Catalysed by acetyl-CoA acyltransferase: MNVM_07170, MNVM_10780, fadA6, MNVM_23830, MNVM_26790, MNVM_35010.
  cis-2-Methyl-5-isopropylhexa-2,5-dienoyl-CoA => 3-Hydroxy-2,6-dimethyl-5-methylene-heptanoyl-CoA. cis-2-Methyl-5-isopropylhexa-2,5-dienoyl-CoA + H2O <=> 3-Hydroxy-2,6-dimethyl-5-methylene-heptanoyl-CoA (R06411, EC 4.2.1.17). Catalysed by enoyl-CoA hydratase: echA14, echA8, echA17, MNVM_38080; 3-hydroxyacyl-CoA dehydrogenase / enoyl-CoA hydratase / 3-hydroxybutyryl-CoA epimerase: fadB_1.
  trans-2-Methyl-5-isopropylhexa-2,5-dienoyl-CoA => 3-Hydroxy-2,6-dimethyl-5-methylene-heptanoyl-CoA. trans-2-Methyl-5-isopropylhexa-2,5-dienoyl-CoA + H2O <=> 3-Hydroxy-2,6-dimethyl-5-methylene-heptanoyl-CoA (R06412, EC 4.2.1.17). Catalysed by enoyl-CoA hydratase: echA14, echA8, echA17, MNVM_38080; 3-hydroxyacyl-CoA dehydrogenase / enoyl-CoA hydratase / 3-hydroxybutyryl-CoA epimerase: fadB_1.
